Organism: Stagnimonas aquatica. Proteins placed by automatic annotation (unreviewed entries).

Sub-pathway: GDP-L-fucose from GDP-alpha-D-mannose
Step 2 of 2: GDP-L-fucose synthase (EC 1.1.1.271). Genes: fcl (ED208_12460, A0A3N0V8S8)
  GDP-beta-L-fucose + NADP(+) = GDP-4-dehydro-alpha-D-rhamnose + NADPH + H(+) [RHEA:18885]

Pathway: GDP-L-fucose biosynthesis via de novo pathway (nucleotide-sugar biosynthesis) in Stagnimonas aquatica.
